Xylan degradation in Streptomonospora salina

Class: Glycan degradation. Proteins placed by automatic annotation (unreviewed entries).

Other members. Genes: HNR25_003561 (A0A841EHF4)
